Complex: Predicted complex ARL8A-ARL8B-SPG21-TKFC
Organism: Homo sapiens
Complex Portal accession: CPX-17997

Components:
TKFC (Triokinase/FMN cyclase, UniProt Q3LXA3)
ARL8A (ADP-ribosylation factor-like protein 8A, UniProt Q96BM9)
ARL8B (ADP-ribosylation factor-like protein 8B, UniProt Q9NVJ2)
SPG21 (Maspardin, UniProt Q9NZD8)

hu.MAP: huMAP3_00130.1
Evidence: machine learning method evidence used in automatic assertion (ECO:0008004)